Organism: Aquisalinus flavus. Proteins placed by automatic annotation (unreviewed entries).

Sub-pathway: AMP from IMP
Step 1 of 2: adenylosuccinate synthase (EC 6.3.4.4). Genes: purA (GCM10011342_04340, A0A8J2V6Z0)
  IMP + L-aspartate + GTP = N(6)-(1,2-dicarboxyethyl)-AMP + GDP + phosphate + 2 H(+) [RHEA:15753]
Step 2 of 2: adenylosuccinate lyase (EC 4.3.2.2). Genes: GCM10011342_01740 (A0A8J2V210)
  (2S)-2-[5-amino-1-(5-phospho-beta-D-ribosyl)imidazole-4-carboxamido]succinate = 5-amino-1-(5-phospho-beta-D-ribosyl)imidazole-4-carboxamide + fumarate [RHEA:23920]
  N(6)-(1,2-dicarboxyethyl)-AMP = fumarate + AMP [RHEA:16853]

Pathway: AMP biosynthesis via de novo pathway (purine metabolism) in Aquisalinus flavus.
